Organism: Fulmarus glacialis. Proteins placed by automatic annotation (unreviewed entries).

Member: 3-hydroxyisobutyrate dehydrogenase (EC 1.1.1.31). Genes: N327_08011 (A0A093IB25)
  3-hydroxy-2-methylpropanoate + NAD(+) = 2-methyl-3-oxopropanoate + NADH + H(+) [RHEA:17681]
Member: 3-hydroxyisobutyryl-CoA hydrolase (EC 3.1.2.4). Genes: N327_13353 (A0A093ILD0)
  3-hydroxy-2-methylpropanoyl-CoA + H2O = 3-hydroxy-2-methylpropanoate + CoA + H(+) [RHEA:20888]

Pathway: L-valine degradation (amino-acid degradation) in Fulmarus glacialis.
